Mannose type O-glycan biosynthesis - Mycobacterium sp. MCS
KEGG pathway mmc00515
Organism: Mycobacterium sp. MCS (Prokaryotes > Bacteria > Actinomycetota > Mycobacterium)
Projected from a reference pathway through KEGG orthologs, so not all of it need apply to this organism.
Class: Metabolism > Glycan biosynthesis and metabolism

Biosynthesis of mammalian O-mannosyl glycans is initiated by the transfer of mannose from mannose-P-Dol to serine or threonine residue, followed by extensions with N-acetylglucosamine (GlcNAc) and galactose (Gal) to generate core M1, M2 and M3 glycans. Core M1 and M2 glycans can then be further attached by fucose residues, sialic acid terminals and sulfatded glucuroinc acid terminals. Core M3 glycan is involved in the synthesis of alpha-dystroglycan, a heavily glycosylated protein found in muscle and brain tissues. Core M3 glycan contains a tandem repeat of ribitol 5-phosphate (Rbo5P) and -alpha3-GlcA-beta3-Xyl- repeating structures. Defects of genes encoding core glycans and modified core M3 glycans are associated with various congenital diseases, such as muscular dystrophies caused by reduced O-mannosylation of alpha-dystroglycan in skeletal muscles.

## Reactions
- Dolichyl phosphate D-mannose + [Protein]-L-serine => (Man)1 (Ser/Thr)1. Dolichyl phosphate D-mannose + [Protein]-L-serine <=> Dolichyl phosphate + G13027 (R07620, EC 2.4.1.109). Catalysed by dolichyl-phosphate-mannose-protein mannosyltransferase: Mmcs_4274.
